Organism: Nelumbo nucifera
Source: SacredlotusCyc enzyme list, placed on PMN pathways by enzyme name (computationally predicted pathway/genome database)

Steps:
1. a homogalacturonan + UDP-α-D-galacturonate => a homogalacturonan + UDP (EC 2.4.1.43)
   enzyme: UDP-D-galacturonate:1,4-a-poly-D-galacturonate 4-a-D-galacturonosyltransferase, encoded by LOC104609546, LOC104598644, LOC104610278, LOC104610830, LOC104599829, LOC104612435, LOC104612931, LOC104601333, LOC104613120, LOC104594381, LOC104603039, LOC104603884, LOC104604916, LOC104605143, LOC104595780, LOC104589937, LOC104590138, LOC104596227, LOC104596387, LOC104607992, LOC104608282, LOC104585697, LOC104608352, LOC104608401, LOC104597829, LOC104608980, LOC104597877, LOC104598000
2. S-adenosyl-L-methionine + a homogalacturonan => methyl-esterified homogalacturonan + S-adenosyl-L-homocysteine + H+ (EC 2.1.1)
   no enzyme is linked to this step in the database

Genes (28): LOC104609546, LOC104598644, LOC104610278, LOC104610830, LOC104599829, LOC104612435, LOC104612931, LOC104601333, LOC104613120, LOC104594381, LOC104603039, LOC104603884, LOC104604916, LOC104605143, LOC104595780, LOC104589937, LOC104590138, LOC104596227, LOC104596387, LOC104607992, LOC104608282, LOC104585697, LOC104608352, LOC104608401, LOC104597829, LOC104608980, LOC104597877, LOC104598000

This is the pathway homogalacturonan biosynthesis

Identifier: PWY-1061
Synonyms: pectin biosynthesis
Pathway class: Primary Cell Wall; Polysaccharide Biosynthesis
Linked pathways: UDP-α-D-galacturonate -> UDP-α-D-galacturonate biosynthesis II (from D-galacturonate) -> UDP-α-D-galacturonate biosynthesis I (from UDP-D-glucuronate)
Evidence in the reference record: experimental
References: PMID 11554482, 11553763, 10482684, 10805450, 15563616

Summary (from the reference record of this pathway):
Homogalacturonan (HGA) is a linear chain of 1,4-linked a-D-galacturonic acid residues in which some of the carboxyl groups are methyl esterified. HGA accounts for up to 60% of the pectin found in primary cell walls of all plants. To synthesize HGA, UDP-galacturonate is formed from UDP-glucuronate in the cytosol. UDP- galacturonate is then transported into the Golgi by a proposed UDP- galacturonate:UMP antiporter. The galacturonate residue is transferred onto a growing HGA chain. Some of the newly added galacturonate residues are methyl esterifed at the C-6 carboxyl group. Vesicles containing the newly synthesized HGA are targeted to and fuse with the plasmamembrane thereby releasing the HGA into the exocellular space for subsequent incorporation into the wall.
